DNA damage response > mismatch repair (MMR) > MLH1-PMS1 heterodimer
Fragaria vesca, MapMan bin assignment (PLAZA 5.0)

Identifier: 14.7.2
Parent bin: DNA damage response > mismatch repair (MMR)
Child terms with annotated genes: DNA damage response > mismatch repair (MMR) > MLH1-PMS1 heterodimer > component MLH1 (1); DNA damage response > mismatch repair (MMR) > MLH1-PMS1 heterodimer > component PMS1 (1)

DNA damage response > mismatch repair (MMR) > MLH1-PMS1 heterodimer > component MLH1 (1):
FvH4_5g31560

DNA damage response > mismatch repair (MMR) > MLH1-PMS1 heterodimer > component PMS1 (1):
- FvH4_2g25510
